Formaldehyde degradation in Sagittula stellata E-37

Class: One-carbon metabolism. Proteins placed by automatic annotation (unreviewed entries).

Sub-pathway: formate from formaldehyde (glutathione route)
Step 1 of 3: S-(hydroxymethyl)glutathione synthase (EC 4.4.1.22). Genes: gfa (SSE37_00715, A3K7I9)
  S-(hydroxymethyl)glutathione = glutathione + formaldehyde [RHEA:22488]
